# RNA biosynthesis > RNA polymerase II-dependent transcription > transcription initiation > TFIIh basal transcription factor complex > core module > component TFB5

Organism: Oryza sativa Japonica Group
Source: MapMan bin assignment (MapMan store resource 541)

Genes assigned to this bin (2):
- LOC4338052 (general transcription and DNA repair factor IIH subunit TFB5)
- LOC4343686 (general transcription and DNA repair factor IIH subunit TFB5)

Identifier: 15.3.3.5.1.7
Parent bin: RNA biosynthesis > RNA polymerase II-dependent transcription > transcription initiation > TFIIh basal transcription factor complex > core module
